AGORA2 Klebsiella oxytoca CAV1335: Cell wall biosynthesis
Organism: Klebsiella oxytoca CAV1335
45 reactions and 24 genes.
Reactions are grouped by the subsystem they have in other AGORA2 strains.

1. Ethanolamine ammonia-lyase, EC 4.3.1.7
   Ethanolamine → Acetaldehyde + Ammonium  (cytoplasm)
   Genes: Klebsiella_oxytoca_CAV1335__.RAST.CDS.2350 or Klebsiella_oxytoca_CAV1335__.RAST.CDS.5205 or Klebsiella_oxytoca_CAV1335__.RAST.CDS.5206 or Klebsiella_oxytoca_CAV1335__.RAST.CDS.2351

2. glucosamine-1-phosphate N-acetyltransferase, EC 2.3.1.157
   Acetyl-CoA + D-Glucosamine 1-phosphate → N-Acetyl-D-glucosamine 1-phosphate + CoA + H+  (cytoplasm)
   Genes: Klebsiella_oxytoca_CAV1335__.RAST.CDS.3539 and Klebsiella_oxytoca_CAV1335__.RAST.CDS.3539

3. glutamine synthetase (uaaAgld), EC 6.3.1.2
   ATP + Ammonium + Undecaprenyl-diphospho-N-acetylmuramoyl-(N-acetylglucosamine)-L-alanyl-D-glutamyl-L-lysyl-D-alanyl-D-alanine → ADP + H+ + phosphate + Undecaprenyl-diphospho-N-acetylmuramoyl-(N-acetylglucosamine)-L-alanyl-D-glutaminyl-L-lysyl-D-alanyl-D-alanine  (cytoplasm)
   Genes: Klebsiella_oxytoca_CAV1335__.RAST.CDS.3497

4. 3-hydroxybutyryl-CoA dehydrogenase, EC 1.1.1.157
   3-hydroxyadipyl-CoA + NAD+ → 2 H+ + NADH + 3-Oxoadipyl-CoA  (cytoplasm)

5. Hexadecanoyl(palmitoyl)-glycerol-3-phosphate O-acyltransferase
   Glycerol 3-phosphate + fa6coa,Iso-C16:0 CoA Isohexadecanoyl-CoA ⇌ 1-hexadecanoyl-sn-glycerol 3-phosphate + CoA  (cytoplasm)
   Genes: Klebsiella_oxytoca_CAV1335__.RAST.CDS.3173 or (Klebsiella_oxytoca_CAV1335__.RAST.CDS.1270 and Klebsiella_oxytoca_CAV1335__.RAST.CDS.4295)

6. phosphoglucosamine mutase, EC 5.4.2.10
   D-Glucosamine 1-phosphate ⇌ D-Glucosamine 6-phosphate  (cytoplasm)
   Genes: Klebsiella_oxytoca_CAV1335__.RAST.CDS.4127

7. Polyglycerol-phosphate alpha-glucosyltransferase
   Prenol-45n teichoic acid + 45 UDPglucose ⇌ 45 H+ + Prenol-45n teichoic acid-glucose substituted + 45 UDP  (cytoplasm)
   Genes: Klebsiella_oxytoca_CAV1335__.RAST.CDS.1447

8. Stearoyl-glycerol-3-phosphate O-acyltransferase
   Glycerol 3-phosphate + Stearoyl-CoA (n-C18:0CoA) → 1-octadecanoyl-sn-glycerol 3-phosphate + CoA  (cytoplasm)
   Genes: Klebsiella_oxytoca_CAV1335__.RAST.CDS.3173 or (Klebsiella_oxytoca_CAV1335__.RAST.CDS.1270 and Klebsiella_oxytoca_CAV1335__.RAST.CDS.4295)

9. Tetradecanoyl-CoA(myristoyl)-glycerol-3-phosphate O-acyltransferase
   Glycerol 3-phosphate + Tetradecanoyl-CoA (n-C14:0CoA) ⇌ 1-tetradecanoyl-sn-glycerol 3-phosphate + CoA  (cytoplasm)
   Genes: Klebsiella_oxytoca_CAV1335__.RAST.CDS.3173 or (Klebsiella_oxytoca_CAV1335__.RAST.CDS.1270 and Klebsiella_oxytoca_CAV1335__.RAST.CDS.4295)

10. dTDP-4-amino-4,6-dideoxy-D-glucose transaminase, EC 2.6.1.59
   dTDP-4-dehydro-6-deoxy-alpha-D-glucose(2-) + L-glutamate → 2-Oxoglutarate + dTDP-4-amino-4,6-dideoxy-D-galactose  (cytoplasm)
   Genes: Klebsiella_oxytoca_CAV1335__.RAST.CDS.3312

11. dTDP-4-amino-4,6-dideoxy-D-glucose acetyltransferase, EC 2.3.1.210
   Acetyl-CoA + dTDP-4-amino-4,6-dideoxy-D-galactose → CoA + dTDP-4-acetamido-4,6-dideoxy-D-galactose + H+  (cytoplasm)
   Genes: Klebsiella_oxytoca_CAV1335__.RAST.CDS.3313

12. DTDP-4-Dehydrorhamnose 3, 5-Epimerase, EC 5.1.3.13
   dTDP-4-dehydro-6-deoxy-alpha-D-glucose(2-) → dTDP-4-dehydro-6-deoxy-L-mannose(2-)  (cytoplasm)

13. Myristoyl-lipoteichoic acid synthesis n=24 linked glucose substituted
   Myristoyllipoteichoic acid (n=24), linked, unsubstituted + 24 UDPglucose ⇌ 24 H+ + Myristoyllipoteichoic acid (n=24), linked, glucose substituted + 24 UDP  (cytoplasm)
   Genes: Klebsiella_oxytoca_CAV1335__.RAST.CDS.1447

14. Palmitoyl-lipoteichoic acid synthesis n=24 linked glucose substituted
   Palmitoyllipoteichoic acid (n=24), linked, unsubstituted + 24 UDPglucose ⇌ 24 H+ + Palmitoyllipoteichoic acid (n=24), linked, glucose substituted + 24 UDP  (cytoplasm)
   Genes: Klebsiella_oxytoca_CAV1335__.RAST.CDS.1447

15. Stearoyl-lipoteichoic acsd synthesis n=24 linked glucose substituted
   Stearoyllipoteichoic acid (n=24), linked, unsubstituted + 24 UDPglucose ⇌ 24 H+ + Stearoyllipoteichoic acid (n=24), linked, glucose substituted + 24 UDP  (cytoplasm)
   Genes: Klebsiella_oxytoca_CAV1335__.RAST.CDS.1447

16. Anteisopentadecanoyl-lipoteichoic acid synthesis n=24 linked glucose substituted
   Anteisopentadecanoyllipoteichoic acid (n=24), linked, unsubstituted + 24 UDPglucose ⇌ Anteisopentadecanoyllipoteichoic acid (n=24), linked, glucose substituted + 24 H+ + 24 UDP  (cytoplasm)
   Genes: Klebsiella_oxytoca_CAV1335__.RAST.CDS.1447

17. Anteisoheptadecanoyl-lipoteichoic acid synthesis n=24 linked glucose substituted
   Anteisoheptadecanoyllipoteichoic acid (n=24), linked, unsubstituted + 24 UDPglucose ⇌ Anteisoheptadecanoyllipoteichoic acid (n=24), linked, glucose substituted + 24 H+ + 24 UDP  (cytoplasm)
   Genes: Klebsiella_oxytoca_CAV1335__.RAST.CDS.1447

18. Isotetradecanoyl-lipoteichoic acid synthesis n=24 linked glucose substituted
   Isotetradecanoyllipoteichoic acid (n=24), linked, unsubstituted + 24 UDPglucose ⇌ 24 H+ + Isotetradecanoyllipoteichoic acid (n=24), linked, glucose substituted + 24 UDP  (cytoplasm)
   Genes: Klebsiella_oxytoca_CAV1335__.RAST.CDS.1447

19. Isopentadecanoyl-lipoteichoic acid synthesis n=24 linked glucose substituted
   Isopentadecanoyllipoteichoic acid (n=24), linked, unsubstituted + 24 UDPglucose ⇌ 24 H+ + Isopentadecanoyllipoteichoic acid (n=24), linked, glucose substituted + 24 UDP  (cytoplasm)
   Genes: Klebsiella_oxytoca_CAV1335__.RAST.CDS.1447

20. Isohexadecanoyl-lipoteichoic acid synthesis n=24 linked glucose substituted
   Isohexadecanoyllipoteichoic acid (n=24), linked, unsubstituted + 24 UDPglucose ⇌ 24 H+ + Isohexadecanoyllipoteichoic acid (n=24), linked, glucose substituted + 24 UDP  (cytoplasm)
   Genes: Klebsiella_oxytoca_CAV1335__.RAST.CDS.1447

21. Isoheptadecanoyl-lipoteichoic acid synthesis n=24 linked glucose substituted
   Isoheptadecanoyllipoteichoic acid (n=24), linked, unsubstituted + 24 UDPglucose ⇌ 24 H+ + Isoheptadecanoyllipoteichoic acid (n=24), linked, glucose substituted + 24 UDP  (cytoplasm)
   Genes: Klebsiella_oxytoca_CAV1335__.RAST.CDS.1447

22. myristoyl-lipoteichoic acid synthesis (n=24), linked, N-acetylglucosamine substituted, EC 2.7.8.-
   Myristoyllipoteichoic acid (n=24), linked, unsubstituted + 24 UDP-N-acetyl-alpha-D-glucosamine(2-) ⇌ 24 H+ + Myristoyllipoteichoic acid (n=24), linked, N-acetyl-D-glucosamine + 24 UDP  (cytoplasm)
   Genes: Klebsiella_oxytoca_CAV1335__.RAST.CDS.3319

23. palmitoyl-lipoteichoic acid synthesis (n=24), linked, N-acetylglucosamine substituted, EC 2.7.8.-
   Palmitoyllipoteichoic acid (n=24), linked, unsubstituted + 24 UDP-N-acetyl-alpha-D-glucosamine(2-) ⇌ 24 H+ + Palmitoyllipoteichoic acid (n=24), linked, N-acetyl-D-glucosamine + 24 UDP  (cytoplasm)
   Genes: Klebsiella_oxytoca_CAV1335__.RAST.CDS.3319

24. stearoyl-lipoteichoic acid synthesis (n=24), linked, N-acetylglucosamine substituted, EC 2.7.8.-
   Stearoyllipoteichoic acid (n=24), linked, unsubstituted + 24 UDP-N-acetyl-alpha-D-glucosamine(2-) ⇌ 24 H+ + Stearoyllipoteichoic acid (n=24), linked, N-acetyl-D-glucosamine + 24 UDP  (cytoplasm)
   Genes: Klebsiella_oxytoca_CAV1335__.RAST.CDS.3319

25. anteisopentadecanoyl-lipoteichoic acid synthesis (n=24), linked, N-acetylglucosamine substituted, EC 2.7.8.-
   Anteisopentadecanoyllipoteichoic acid (n=24), linked, unsubstituted + 24 UDP-N-acetyl-alpha-D-glucosamine(2-) ⇌ Anteisopentadecanoyllipoteichoic acid (n=24), linked, N-acetyl-D-glucosamine + 24 H+ + 24 UDP  (cytoplasm)
   Genes: Klebsiella_oxytoca_CAV1335__.RAST.CDS.3319

26. anteisoheptadecanoyl-lipoteichoic acid synthesis (n=24), linked, N-acetylglucosamine substituted, EC 2.7.8.-
   Anteisoheptadecanoyllipoteichoic acid (n=24), linked, unsubstituted + 24 UDP-N-acetyl-alpha-D-glucosamine(2-) ⇌ Anteisoheptadecanoyllipoteichoic acid (n=24), linked, N-acetyl-D-glucosamine + 24 H+ + 24 UDP  (cytoplasm)
   Genes: Klebsiella_oxytoca_CAV1335__.RAST.CDS.3319

27. isotetradecanoyl-lipoteichoic acid synthesis (n=24), linked, N-acetylglucosamine substituted, EC 2.7.8.-
   Isotetradecanoyllipoteichoic acid (n=24), linked, unsubstituted + 24 UDP-N-acetyl-alpha-D-glucosamine(2-) ⇌ 24 H+ + Isotetradecanoyllipoteichoic acid (n=24), linked, N-acetyl-D-glucosamine + 24 UDP  (cytoplasm)
   Genes: Klebsiella_oxytoca_CAV1335__.RAST.CDS.3319

28. isopentadecanoyl-lipoteichoic acid synthesis (n=24), linked, N-acetylglucosamine substituted, EC 2.7.8.-
   Isopentadecanoyllipoteichoic acid (n=24), linked, unsubstituted + 24 UDP-N-acetyl-alpha-D-glucosamine(2-) ⇌ 24 H+ + Isopentadecanoyllipoteichoic acid (n=24), linked, N-acetyl-D-glucosamine + 24 UDP  (cytoplasm)
   Genes: Klebsiella_oxytoca_CAV1335__.RAST.CDS.3319

29. isohexadecanoyl-lipoteichoic acid synthesis (n=24), linked, N-acetylglucosamine substituted, EC 2.7.8.-
   Isohexadecanoyllipoteichoic acid (n=24), linked, unsubstituted + 24 UDP-N-acetyl-alpha-D-glucosamine(2-) ⇌ 24 H+ + Isohexadecanoyllipoteichoic acid (n=24), linked, N-acetyl-D-glucosamine + 24 UDP  (cytoplasm)
   Genes: Klebsiella_oxytoca_CAV1335__.RAST.CDS.3319

30. isoheptadecanoyl-lipoteichoic acid synthesis (n=24), linked, N-acetylglucosamine substituted, EC 2.7.8.-
   Isoheptadecanoyllipoteichoic acid (n=24), linked, unsubstituted + 24 UDP-N-acetyl-alpha-D-glucosamine(2-) ⇌ 24 H+ + Isoheptadecanoyllipoteichoic acid (n=24), linked, N-acetyl-D-glucosamine + 24 UDP  (cytoplasm)
   Genes: Klebsiella_oxytoca_CAV1335__.RAST.CDS.3319

31. UDP-N-acetylenolpyruvoylglucosamine reductase, EC 1.1.1.158
   H+ + NADPH + UDP-N-acetyl-3-O-(1-carboxyvinyl)-D-glucosamine → NADP+ + UDP-N-acetylmuramate  (cytoplasm)
   Genes: Klebsiella_oxytoca_CAV1335__.RAST.CDS.3257

32. UDP-N-acetylmuramoyl-L-alanine synthetase, EC 6.3.2.8
   L-alanine + ATP + UDP-N-acetylmuramate → ADP + H+ + phosphate + UDP-N-acetylmuramoyl-L-alanine  (cytoplasm)
   Genes: Klebsiella_oxytoca_CAV1335__.RAST.CDS.2607

33. UDP-N-acetylmuramoyl-L-alanyl-D-glutamate synthetase, EC 6.3.2.9
   ATP + D-Glutamate + UDP-N-acetylmuramoyl-L-alanine → ADP + H+ + phosphate + UDP-N-acetylmuramoyl-L-alanyl-D-glutamate  (cytoplasm)
   Genes: Klebsiella_oxytoca_CAV1335__.RAST.CDS.2610

34. UDP-N-acetylmuramoyl-L-alanyl-D-glutamyl-meso-2,6-diaminopimelate synthetase, EC 6.3.2.13
   meso-2,6-Diaminoheptanedioate + ATP + UDP-N-acetylmuramoyl-L-alanyl-D-glutamate → ADP + H+ + phosphate + UDP-N-acetylmuramoyl-L-alanyl-D-gamma-glutamyl-meso-2,6-diaminopimelate  (cytoplasm)
   Genes: Klebsiella_oxytoca_CAV1335__.RAST.CDS.2613

35. UDP-N-acetylmuramoyl-L-alanyl-D-glutamyl-meso-2,6-diaminopimeloyl-D-alanyl-D-alanine synthetase, EC 6.3.2.15
   D-Alanyl-D-alanine + ATP + UDP-N-acetylmuramoyl-L-alanyl-D-gamma-glutamyl-meso-2,6-diaminopimelate → ADP + H+ + phosphate + UDP-N-acetylmuramoyl-L-alanyl-D-glutamyl-meso-2,6-diaminopimeloyl-D-alanyl-D-alanine  (cytoplasm)

36. phospho-N-acetylmuramoyl-pentapeptide-transferase (meso-2,6-diaminopimelate), EC 2.7.8.13
   Undecaprenyl phosphate + UDP-N-acetylmuramoyl-L-alanyl-D-glutamyl-meso-2,6-diaminopimeloyl-D-alanyl-D-alanine → Undecaprenyl-diphospho-N-acetylmuramoyl-L-alanyl-D-glutamyl-meso-2,6-diaminopimeloyl-D-alanyl-D-alanine + UMP  (cytoplasm)
   Genes: Klebsiella_oxytoca_CAV1335__.RAST.CDS.2611

37. UDP-N-acetylglucosamine-N-acetylmuramyl-(pentapeptide)pyrophosphoryl-undecaprenol N-acetylglucosamine transferase, EC 2.4.1.227
   UDP-N-acetyl-alpha-D-glucosamine(2-) + Undecaprenyl-diphospho-N-acetylmuramoyl-L-alanyl-D-glutamyl-meso-2,6-diaminopimeloyl-D-alanyl-D-alanine → H+ + Undecaprenyl-diphospho-N-acetylmuramoyl-(N-acetylglucosamine)-L-ala-D-glu-meso-2,6-diaminopimeloyl-D-ala-D-ala + UDP  (cytoplasm)
   Genes: Klebsiella_oxytoca_CAV1335__.RAST.CDS.2608

38. glutamine synthetase (uaagmda), EC 6.3.1.2
   ATP + Ammonium + Undecaprenyl-diphospho-N-acetylmuramoyl-(N-acetylglucosamine)-L-ala-D-glu-meso-2,6-diaminopimeloyl-D-ala-D-ala → ADP + H+ + phosphate + Undecaprenyl-diphospho-N-acetylmuramoyl-(N-acetylglucosamine)-L-alanyl-D-glutaminyl-meso-2,6-diaminopimeloyl-D-alanyl-D-alanine  (cytoplasm)
   Genes: Klebsiella_oxytoca_CAV1335__.RAST.CDS.3497

39. Peptidoglycan subunit synthesis
   Peptidoglycan polymer (n-1 subunits) + H+ + Undecaprenyl-diphospho-N-acetylmuramoyl-(N-acetylglucosamine)-L-ala-D-glu-meso-2,6-diaminopimeloyl-D-ala-D-ala → Peptidoglycan polymer (n subunits) + CO2 + Undecaprenyl diphosphate  (cytoplasm)
   Genes: Klebsiella_oxytoca_CAV1335__.RAST.CDS.3938 or Klebsiella_oxytoca_CAV1335__.RAST.CDS.2527

40. undecaprenyl-diphosphatase, EC 3.6.1.27
   H2O + Undecaprenyl diphosphate → H+ + phosphate + Undecaprenyl phosphate  (cytoplasm)
   Genes: Klebsiella_oxytoca_CAV1335__.RAST.CDS.4297

41. UDP-N-acetylglucosamine:undecaprenylphosphate N-acetylglucosamine -1-phosphate transferase, EC 2.7.8.33
   UDP-N-acetyl-alpha-D-glucosamine(2-) + Undecaprenyl phosphate → UMP + Undecaprenyl diphospho N-acetyl-glucosamine  (cytoplasm)
   Genes: Klebsiella_oxytoca_CAV1335__.RAST.CDS.3319

42. phospho-N-acetylmuramoyl-pentapeptide-transferase (gamma-glutamate), EC 2.7.8.13
   UDP-N-acetylmuramoyl-L-alanyl-gamma-D-glutamyl-L-lysyl-D-alanyl-D-alanine + Undecaprenyl phosphate → Undecaprenyl-diphospho-N-acetylmuramoyl-L-alanyl-gamma-D-glutamyl-L-lysyl-D-alanyl-D-alanine + UMP  (cytoplasm)
   Genes: Klebsiella_oxytoca_CAV1335__.RAST.CDS.2611

43. UDP-N-acetylglucosamine-N-acetylmuramyl-(pentapeptide)pyrophosphoryl-undecaprenol N-acetylglucosamine transferase, EC 2.4.1.227
   Undecaprenyl-diphospho-N-acetylmuramoyl-L-alanyl-gamma-D-glutamyl-L-lysyl-D-alanyl-D-alanine + UDP-N-acetyl-alpha-D-glucosamine(2-) → H+ + Undecaprenyl-diphospho-N-acetylmuramoyl-(N-acetylglucosamine)-L-alanyl-gamma-D-glutamyl-L-lysyl-D-alanyl-D-alanine + UDP  (cytoplasm)
   Genes: Klebsiella_oxytoca_CAV1335__.RAST.CDS.2608

44. glutamine synthetase (uaaGgla), EC 6.3.1.2
   ATP + Ammonium + Undecaprenyl-diphospho-N-acetylmuramoyl-(N-acetylglucosamine)-L-alanyl-gamma-D-glutamyl-L-lysyl-D-alanyl-D-alanine → ADP + H+ + phosphate + Undecaprenyl-diphospho-N-acetylmuramoyl-(N-acetylglucosamine)-L-alanyl-D-isoglutaminyl-L-lysyl-D-alanyl-D-alanine  (cytoplasm)
   Genes: Klebsiella_oxytoca_CAV1335__.RAST.CDS.3497

45. Undecaprenyl diphosphate synthase, EC 2.5.1.31
   Farnesyl diphosphate + 8 Isopentenyl diphosphate → 8 Diphosphate + Undecaprenyl diphosphate  (cytoplasm)
   Genes: Klebsiella_oxytoca_CAV1335__.RAST.CDS.2501

Genes: Klebsiella_oxytoca_CAV1335__.RAST.CDS.3319, Klebsiella_oxytoca_CAV1335__.RAST.CDS.2350, Klebsiella_oxytoca_CAV1335__.RAST.CDS.5205, Klebsiella_oxytoca_CAV1335__.RAST.CDS.5206, Klebsiella_oxytoca_CAV1335__.RAST.CDS.2351, Klebsiella_oxytoca_CAV1335__.RAST.CDS.3539, Klebsiella_oxytoca_CAV1335__.RAST.CDS.3497, Klebsiella_oxytoca_CAV1335__.RAST.CDS.3173, Klebsiella_oxytoca_CAV1335__.RAST.CDS.1270, Klebsiella_oxytoca_CAV1335__.RAST.CDS.4295, Klebsiella_oxytoca_CAV1335__.RAST.CDS.2611, Klebsiella_oxytoca_CAV1335__.RAST.CDS.3938, Klebsiella_oxytoca_CAV1335__.RAST.CDS.2527, Klebsiella_oxytoca_CAV1335__.RAST.CDS.4127, Klebsiella_oxytoca_CAV1335__.RAST.CDS.1447, Klebsiella_oxytoca_CAV1335__.RAST.CDS.3313, Klebsiella_oxytoca_CAV1335__.RAST.CDS.3312, Klebsiella_oxytoca_CAV1335__.RAST.CDS.2613, Klebsiella_oxytoca_CAV1335__.RAST.CDS.2608, Klebsiella_oxytoca_CAV1335__.RAST.CDS.2610, Klebsiella_oxytoca_CAV1335__.RAST.CDS.2607, Klebsiella_oxytoca_CAV1335__.RAST.CDS.3257, Klebsiella_oxytoca_CAV1335__.RAST.CDS.4297, Klebsiella_oxytoca_CAV1335__.RAST.CDS.2501